A KEGG organism pathway
Organism: Thermosphaera chiliense (Prokaryotes > Archaea > Thermoproteota > Thermosphaera)
Genes are placed on KEGG's reference pathway by orthology. The organism may not use every step.
Only part of this genome's gene assignments is listed here.

Reaction sequence 1:
(1) Glycine + Lipoylprotein <=> [Protein]-S8-aminomethyldihydrolipoyllysine + CO2 (R03425, EC 1.4.4.2). Catalysed by glycine cleavage system P protein (glycine dehydrogenase) subunit 1: gcvPA (IMZ38_05520).
(2) [Protein]-S8-aminomethyldihydrolipoyllysine + Tetrahydrofolate <=> Dihydrolipoylprotein + 5,10-Methylenetetrahydrofolate + Ammonia (R04125, EC 2.1.2.10). Catalysed by glycine cleavage system T protein (aminomethyltransferase): gcvT (IMZ38_05525).
(3) Dihydrolipoylprotein <=> Lipoylprotein. Dihydrolipoylprotein + NAD+ <=> Lipoylprotein + NADH + H+ (R03815, EC 1.8.1.4). Catalysed by dihydrolipoyl dehydrogenase: lpdA (IMZ38_05510).
(4) From the substrate of step 2: Glycine + Tetrahydrofolate => Ammonia + 5,10-Methylenetetrahydrofolate. Glycine + Tetrahydrofolate + NAD+ <=> 5,10-Methylenetetrahydrofolate + Ammonia + CO2 + NADH + H+ (R01221, EC 1.4.1.27). Catalysed by glycine cleavage system P protein (glycine dehydrogenase) subunit 1: gcvPA; dihydrolipoyl dehydrogenase: lpdA; glycine cleavage system T protein (aminomethyltransferase): gcvT; glycine cleavage system H protein: gcvH (IMZ38_05535).

Further reactions:
- Enzyme N6-(dihydrolipoyl)lysine <=> Enzyme N6-(lipoyl)lysine. Enzyme N6-(dihydrolipoyl)lysine + NAD+ <=> Enzyme N6-(lipoyl)lysine + NADH + H+ (R07618, EC 1.8.1.4). Catalysed by dihydrolipoyl dehydrogenase: lpdA.

The pathway described above: Lipoic acid metabolism - Thermosphaera chiliense
KEGG pathway tcs00785
Class: Metabolism > Metabolism of cofactors and vitamins
